Medtr1g017080 targets (part 3 of 3)
Medicago truncatula, PlantRegMap

Method: promoter scan with the factor's binding motif, no further support

Genes with the motif in their promoter, continued:
Medtr2g044660, Medtr7g081660, Medtr8g012890, Medtr1g055200, Medtr1g099550, Medtr0709s0010, Medtr6g043520, Medtr6g091730, Medtr1g061520, Medtr2g099090, Medtr1g090697, Medtr5g061650, Medtr4g006010, Medtr8g068550, Medtr3g064560, Medtr1g107265, Medtr8g057880, Medtr1g060460, Medtr4g075790, Medtr3g102310, Medtr4g094562, Medtr6g071465, Medtr4g094798, Medtr4g011950, Medtr1g095030,
Medtr4g134430, Medtr5g044170, Medtr0994s0010, Medtr2g100110, Medtr5g082260, Medtr1g069020, Medtr8g079200, Medtr2g039090, Medtr1g094680, Medtr5g075540, Medtr1g013280, Medtr2g022250, Medtr1g114280, Medtr4g081730, Medtr5g038420, Medtr8g090350, Medtr2g029340, Medtr6g092533, Medtr3g026240, Medtr1g022495, Medtr2g068655, Medtr6g453240, Medtr5g074790, Medtr1g015510, Medtr4g045987,
Medtr1g067400, Medtr5g040980, Medtr8g058537, Medtr3g452140, Medtr4g083383, Medtr2g061440, Medtr2g005940, Medtr1148s0010, Medtr5g065910, Medtr3g065980, Medtr1g041835, Medtr6g072030, Medtr1g101230, Medtr6g015855, Medtr6g015770, Medtr5g006560, Medtr5g055550, Medtr1778s0010, Medtr8g101710, Medtr2g020270, Medtr2g023910, Medtr3g114500, Medtr5g082250, Medtr3g113170, Medtr3g086030,
Medtr3g112130, Medtr7g106740, Medtr2g060030, Medtr7g108735, Medtr3g064990, Medtr3g052072, Medtr8g008730, Medtr5g066705, Medtr3g011800, Medtr4g080783, Medtr2g006750, Medtr5g095960, Medtr3g100995, Medtr4g101950, Medtr2g038645, Medtr7g084090, Medtr1g076760, Medtr4g048070, Medtr2g005510, Medtr3g095720, Medtr8g479380, Medtr5g074800, Medtr5g041380, Medtr4g106810, Medtr0976s0010,
Medtr5g078060, Medtr4g121580, Medtr5g022340, Medtr4g057220, Medtr7g028610, Medtr2g036635, Medtr1g052175, Medtr7g108340, Medtr1g090957, Medtr5g010830, Medtr1g090460, Medtr4g106650, Medtr2g023430, Medtr4g050180, Medtr2g066325, Medtr4g036715, Medtr3g061850, Medtr4g082820, Medtr4g078450, Medtr7g092400, Medtr5g032150, Medtr1g072140, Medtr4g025010, Medtr5g086130, Medtr4g093740,
Medtr5g085370, Medtr4g106370, Medtr6g007783, Medtr8g442580, Medtr2g045090, Medtr6g081860, Medtr4g070490, Medtr2g005830, Medtr6g055580, Medtr3g437460, Medtr5g005030, Medtr4g088765, Medtr7g446190, Medtr6g007793, Medtr1887s0010, Medtr1g009720, Medtr0254s0060, Medtr4g098590, Medtr5g036930, Medtr3g117710, Medtr3g107995, Medtr3g090080, Medtr3g114390, Medtr1g090673, Medtr7g047640,
Medtr3g117485, Medtr4g120840, Medtr3g014090, Medtr4g088520, Medtr7g056450, Medtr0069s0020, Medtr8g077610, Medtr8g487710, Medtr4g092430, Medtr8g104260, Medtr1168s0010, Medtr8g014230, Medtr4g134240, Medtr1690s0010, Medtr4g074280, Medtr3g055260, Medtr7g114930, Medtr0843s0010, Medtr8g464400, Medtr6g055157, Medtr4g123500, Medtr2g073140, Medtr8g094580, Medtr6g046375, Medtr4g051532,
Medtr4g051668, Medtr5g043480, Medtr4g005350, Medtr4g114660, Medtr8g007585, Medtr4g028790, Medtr5g025310, Medtr4g040410, Medtr4g075050, Medtr1g069455, Medtr7g083030, Medtr8g015370, Medtr8g071000, Medtr0550s0010, Medtr7g088050, Medtr3g102420, Medtr1g085710, Medtr6g092750, Medtr0616s0010, Medtr3g065010, Medtr5g071700, Medtr5g086120, Medtr3g455960, Medtr7g025610, Medtr1g057000,
Medtr7g094490, Medtr3g106260, Medtr8g032810, Medtr2g028230, Medtr5g095660, Medtr1g026400, Medtr2g010210, Medtr8g023860, Medtr8g102550, Medtr8g009770, Medtr6g478090, Medtr3g098510, Medtr2g043540, Medtr4g051648, Medtr5g019610, Medtr6g005640, Medtr4g056340, Medtr1g093680, Medtr8g038740, Medtr3g010170, Medtr3g094760, Medtr8g098755, Medtr0805s0010, Medtr1g028250, Medtr5g060015,
Medtr4g101190, Medtr8g094610, Medtr2g021570, Medtr8g020530, Medtr5g053610, Medtr7g075850, Medtr4g063620, Medtr6g016340, Medtr3g069345, Medtr6g452660, Medtr8g068690, Medtr2g093410, Medtr7g057270, Medtr1g083390, Medtr8g027100, Medtr8g042690, Medtr8g102890, Medtr5g008910, Medtr4g130840, Medtr7g006380, Medtr5g081460, Medtr5g048270, Medtr8g016330, Medtr1g025640, Medtr5g040880,
Medtr3g069120, Medtr0095s0150, Medtr6g072160, Medtr5g090340, Medtr8g027530, Medtr2027s0010, Medtr2g064810, Medtr3g094860, Medtr2g028970, Medtr2102s0010, Medtr8g036115, Medtr3g105500, Medtr2g060640, Medtr2g068990, Medtr2g061730, Medtr8g081060, Medtr8g028190, Medtr1g029070, Medtr4g056470, Medtr7g033125, Medtr4g032330, Medtr1g114170, Medtr2g041470, Medtr8g032510, Medtr1g089740,
Medtr4g115870, Medtr8g014160, Medtr8g096070, Medtr3g019330, Medtr5g034270, Medtr1g022280, Medtr5g065270, Medtr2157s0010, Medtr4g077760, Medtr4g131770, Medtr3g008960, Medtr2g090125, Medtr8g054450, Medtr7g019250, Medtr3g106680, Medtr6g015905, Medtr7g037130, Medtr1g023230, Medtr1526s0010, Medtr4g014550, Medtr4g077777, Medtr4g043930, Medtr5g006640, Medtr7g079290, Medtr2g438430,
Medtr2g020335, Medtr3g023880, Medtr5g023210, Medtr1g024075, Medtr7g100890, Medtr3g107910, Medtr5g065400, Medtr5g078110, Medtr1g069410, Medtr3g117490, Medtr6g091960, Medtr2g066060, Medtr8g098460, Medtr4g012860, Medtr5g025610, Medtr0017s0230, Medtr5g064950, Medtr2g086110, Medtr8g099690, Medtr1113s0010, Medtr2g011810, Medtr1g116320, Medtr8g012995, Medtr1g115935, Medtr5g413325,
Medtr6g080200, Medtr4g099450, Medtr7g109540, Medtr0029s0020, Medtr3g077200, Medtr6g463770, Medtr3g094710, Medtr4g134380, Medtr5g024810, Medtr1g107510, Medtr3g462780, Medtr2g461780, Medtr8g079450, Medtr5g089980, Medtr0675s0010, Medtr3g100980, Medtr4g015050, Medtr3g025380, Medtr3g074950, Medtr3g080140, Medtr0418s0010, Medtr3g064220, Medtr8g093620, Medtr2g011700, Medtr1g085630,
Medtr6g025650, Medtr7g104560, Medtr3g117730, Medtr1g069930, Medtr1g074400, Medtr2g037105, Medtr8g007445, Medtr0714s0010, Medtr4g064893, Medtr3g005100, Medtr1394s0010, Medtr2g008300, Medtr4g056430, Medtr8g102850, Medtr1742s0010, Medtr5g026200, Medtr2g010180, Medtr1g025340, Medtr2g066010, Medtr7g007780, Medtr3g113180, Medtr3g068200, Medtr7g022010, Medtr6g453040, Medtr4g105470,
Medtr6g463870, Medtr5g082010, Medtr3g062930, Medtr6g046330, Medtr5g028350, Medtr3g026085, Medtr5g015710, Medtr8g091370, Medtr8g031630, Medtr8g096380, Medtr8g040860, Medtr1g044155, Medtr2g023220, Medtr4g063720, Medtr3g075060, Medtr8g007565, Medtr7g057250, Medtr8g106980, Medtr1g041345, Medtr7g088140, Medtr1g069695, Medtr3g452310, Medtr2g438670, Medtr3g088030, Medtr3g100110,
Medtr2g048510, Medtr3g078663, Medtr4g131160, Medtr2g063930, Medtr6g027960, Medtr6g452490, Medtr8g442570, Medtr7g039200, Medtr8g023930, Medtr7g011430, Medtr3g093440, Medtr3g098830, Medtr1g050402, Medtr7g058660, Medtr2g019260, Medtr2035s0010, Medtr6g014220, Medtr8g027415, Medtr1781s0010, Medtr5g093860, Medtr7g021030, Medtr5g073130, Medtr5g024750, Medtr2g034750, Medtr3g107755,
Medtr8g063430, Medtr7g007960, Medtr2g101350, Medtr6g053780, Medtr3g006000, Medtr6g090250, Medtr2g005410, Medtr5g088220, Medtr0448s0020, Medtr7g072500, Medtr3g098390, Medtr2g006270, Medtr3g058660, Medtr1g114200, Medtr7g072635, Medtr6g007540, Medtr4g026400, Medtr4g070500, Medtr8g104920, Medtr7g034685, Medtr3g074250, Medtr3g108890, Medtr2g073020, Medtr4g049650, Medtr4g094718,
Medtr4g036230, Medtr8g040700, Medtr4g120200, Medtr3g090955, Medtr5g096030, Medtr1g100783, Medtr1g115970, Medtr3g011200, Medtr5g084400, Medtr5g092030, Medtr3g111430, Medtr4g127950, Medtr8g077790, Medtr1g109600, Medtr7g013160, Medtr3g110240, Medtr5g006890, Medtr8g069575, Medtr2g073160, Medtr3g093470, Medtr1735s0010, Medtr1g062430, Medtr8g032540, Medtr3g048040, Medtr4g123563,
Medtr5g084160, Medtr1g067640, Medtr6g049250, Medtr4g111855, Medtr7g077780, Medtr6g079340, Medtr1g013360, Medtr3g116050, Medtr3g088630, Medtr2g104310, Medtr5g038700, Medtr8g007355, Medtr5g004620, Medtr7g014410, Medtr4g106510, Medtr2g066123, Medtr0003s0130, Medtr3g090860, Medtr4g045863, Medtr4g119670, Medtr1g111560, Medtr1g068930, Medtr1176s0010, Medtr3g106860, Medtr7g089040,
Medtr1g052865, Medtr3g052770, Medtr2g016030, Medtr7g007890, Medtr7g094620, Medtr5g096980, Medtr3g109655, Medtr3g077840, Medtr5g055670, Medtr5g030430, Medtr5g080700, Medtr5g013660, Medtr3g100160, Medtr1g058190, Medtr8g466470, Medtr7g092560, Medtr7g039660, Medtr4g079363, Medtr7g059135, Medtr5g031010, Medtr2g097800, Medtr4g133740, Medtr2g007855, Medtr2g047892, Medtr5g006880,
Medtr2g035440, Medtr5g039180, Medtr3g047670, Medtr7g106390, Medtr1g106795, Medtr6g034320, Medtr6g023865, Medtr7g062120, Medtr8g470380, Medtr3g049330, Medtr5g012610, Medtr3g111190, Medtr5g036330, Medtr1g099880, Medtr7g107420, Medtr3g056240, Medtr4g073970, Medtr5g021570, Medtr1g090115, Medtr7g056373, Medtr7g060370, Medtr2g072080, Medtr5g066800, Medtr3g006150, Medtr0007s0220,
Medtr0199s0030, Medtr7g093540, Medtr2g030210, Medtr3g107050, Medtr8g014410, Medtr8g102700, Medtr4g080800, Medtr5g097730, Medtr4g485570, Medtr1g054950, Medtr8g032230, Medtr1g110090, Medtr7g007970, Medtr4g009900, Medtr1g089920, Medtr8g062650, Medtr8g009190, Medtr4g071050, Medtr1539s0010, Medtr4g126280, Medtr3g114245, Medtr7g101910, Medtr4g094000, Medtr2g034100, Medtr5g083980,
Medtr5g071930, Medtr0113s0060, Medtr8g093850, Medtr5g017080, Medtr2g070320, Medtr4g046100, Medtr4g031220, Medtr5g037070, Medtr7g109135, Medtr4g044383, Medtr1g099020, Medtr7g007290, Medtr4g090410, Medtr1751s0010, Medtr8g028745, Medtr8g028550, Medtr4g114120, Medtr8g009780, Medtr8g061350, Medtr4g021380, Medtr1g088825, Medtr3g041720, Medtr1g055365, Medtr7g034115, Medtr2g010170,
Medtr1g009890, Medtr5g095240, Medtr8g107640, Medtr8g090290, Medtr5g044350, Medtr1g012960, Medtr6g016680, Medtr3g088465, Medtr2g041160, Medtr7g089640, Medtr8g011110, Medtr0629s0020, Medtr7g027165, Medtr7g013140, Medtr3g071340, Medtr8g006960, Medtr6g036490, Medtr6g025115, Medtr2g062200, Medtr7g405940, Medtr3g462120, Medtr4g092820, Medtr4g093535, Medtr2g450410, Medtr7g451250,
Medtr6g082080, Medtr2g100100, Medtr2g059810, Medtr2g064800, Medtr2g059240, Medtr2g054650, Medtr2g084255, Medtr6g071935, Medtr5g082730, Medtr1g079400, Medtr3g067650, Medtr1g102480, Medtr0181s0040, Medtr2166s0010, Medtr4g086160, Medtr0092s0090, Medtr6g033515, Medtr6g059650, Medtr1g015350, Medtr5g077690, Medtr2g105850, Medtr2g103110, Medtr5g066280, Medtr4g088545, Medtr2g066050,
Medtr3g093930, Medtr4g117620, Medtr5g038110, Medtr1g036780, Medtr2g017495, Medtr7g007400, Medtr7g092260, Medtr6g034845, Medtr3g101777, Medtr7g090330, Medtr5g032600, Medtr2g021770, Medtr8g074940, Medtr1g035330, Medtr7g113340, Medtr1g108470, Medtr8g069330, Medtr3g090640, Medtr2g090340, Medtr3g106115, Medtr7g090080, Medtr6g087945, Medtr4g007270, Medtr3g114380, Medtr1g097470,
Medtr2g096590, Medtr3g064650, Medtr7g059235, Medtr5g026910, Medtr0955s0020, Medtr5g025460, Medtr7g051967, Medtr4g088245, Medtr1g085490, Medtr1g083860, Medtr1g080110, Medtr4g114550, Medtr6g071445, Medtr1914s0010, Medtr8g058405, Medtr3g118440, Medtr5g086690, Medtr0339s0020, Medtr3g462080, Medtr4g094868, Medtr7g078150, Medtr2g037140, Medtr2g436510, Medtr8g097140, Medtr4g023200,
Medtr6g021910, Medtr3g061920, Medtr7g034975, Medtr1g032620, Medtr1g068728, Medtr3g055020, Medtr4g011060, Medtr1g073690, Medtr2g022680, Medtr8g019460, Medtr4g112570, Medtr1758s0010, Medtr5g079730, Medtr1g088600, Medtr6g079430, Medtr5g016820, Medtr7g087100, Medtr2g073640, Medtr6g037880, Medtr2g061690, Medtr4g033445, Medtr1g101287, Medtr2g012543, Medtr5g006900, Medtr2g043360,
Medtr6g088750, Medtr1g035730, Medtr1g019240, Medtr7g052230, Medtr2g059630, Medtr6g026970, Medtr4g130710, Medtr4g113100, Medtr1g050370, Medtr5g067000, Medtr8g080350, Medtr3g088535, Medtr3g048220, Medtr1g007340, Medtr8g022520, Medtr4g100470, Medtr3g035450, Medtr8g012780, Medtr6g069860, Medtr0896s0010, Medtr3g452120, Medtr3g032490, Medtr3g040140, Medtr8g011430, Medtr3g104930,
Medtr8g019115, Medtr3g083860, Medtr4g014840, Medtr3g024230, Medtr2g083950, Medtr2g101620, Medtr6g477770, Medtr1413s0010, Medtr8g487720, Medtr2g031960, Medtr5g015920, Medtr5g053650, Medtr5g043605, Medtr7g015650, Medtr7g116840, Medtr4g114785, Medtr3g099780, Medtr7g075810, Medtr1g009400, Medtr3g065440, Medtr0405s0060, Medtr6g465900, Medtr7g038720, Medtr3g105650, Medtr5g077960,
Medtr8g072990, Medtr3g058820, Medtr8g016660, Medtr2g085250, Medtr3g095470, Medtr6g046055, Medtr0137s0080, Medtr6g053550, Medtr2g029990, Medtr3g020750, Medtr0128s0060, Medtr7g092650, Medtr2g437260, Medtr2g081300, Medtr3g064910, Medtr1717s0010, Medtr1g103480, Medtr3g025420, Medtr2g075870, Medtr2g008410, Medtr7g094060, Medtr8g095630, Medtr5g029090, Medtr5g031210, Medtr4g032740,
Medtr3g098990, Medtr3g109968, Medtr2g026547, Medtr7g085970, Medtr5g047720, Medtr7g092020, Medtr8g009570, Medtr5g007860, Medtr7g116130, Medtr2g063813, Medtr1909s0010, Medtr7g071103, Medtr4g075380, Medtr2g067570, Medtr0513s0030, Medtr1g038730, Medtr5g097900, Medtr4g074300, Medtr3g112070, Medtr2g050080, Medtr8g058700, Medtr2g103170, Medtr3g056070, Medtr2g090305, Medtr2g044420,
Medtr7g078590, Medtr7g026770, Medtr2g049710, Medtr5g086790, Medtr6g005150, Medtr4g059510, Medtr3g465210, Medtr7g045640, Medtr5g016100, Medtr5g060470, Medtr0030s0130, Medtr4g099160, Medtr4g128860, Medtr1882s0010, Medtr5g059563, Medtr1g099360, Medtr1614s0010, Medtr6g471400, Medtr4g132870, Medtr0551s0020, Medtr1196s0010, Medtr6g024400, Medtr6g027630, Medtr1g038760, Medtr3g014608,
Medtr1g029670, Medtr8g086030, Medtr5g059920, Medtr1g104870, Medtr7g102890, Medtr5g088000, Medtr4g104580, Medtr6g012960, Medtr8g015960, Medtr7g115310, Medtr5g013900, Medtr0230s0070, Medtr1g063850, Medtr8g041950, Medtr4g057470, Medtr1553s0010, Medtr3g007620, Medtr7g066770, Medtr7g071040, Medtr8g012290, Medtr3g075430, Medtr1g105995, Medtr8g105090, Medtr5g022360, Medtr5g006180,
Medtr3g019320, Medtr1g031260, Medtr5g055710, Medtr8g446910, Medtr2g437500, Medtr1568s0020, Medtr3g466200, Medtr6g015030, Medtr1g476030, Medtr1g007710, Medtr7g110180, Medtr7g069660, Medtr2g024420, Medtr1g117000, Medtr8g011260, Medtr3g448920, Medtr2g081350, Medtr4g077570, Medtr2g058990, Medtr0681s0020, Medtr3g028080, Medtr0120s0020, Medtr7g070870, Medtr6g004480, Medtr4g088845,
Medtr3g054040, Medtr4g112780, Medtr5g022750, Medtr2g038230, Medtr2g011180, Medtr5g038550, Medtr4g065440, Medtr1094s0010, Medtr3g451410, Medtr8g059730, Medtr2g067960, Medtr3g005990, Medtr3g040370, Medtr2g010770, Medtr4g126140, Medtr3g021060, Medtr8g086010, Medtr5g085010, Medtr5g080320, Medtr6g015745, Medtr8g054280, Medtr2g041250, Medtr8g106700, Medtr1g087720, Medtr4g078565,
Medtr1g102940, Medtr5g007300, Medtr8g019480, Medtr5g053280, Medtr7g055780, Medtr5g063315, Medtr1g045490, Medtr5g008220, Medtr1g106608, Medtr1g062480, Medtr2g048360, Medtr3g045450, Medtr3g013815, Medtr3g077320, Medtr7g091340, Medtr3g058060, Medtr1g113000, Medtr6g075270, Medtr2g064025, Medtr5g074180, Medtr3g027560, Medtr1g026950, Medtr6g004200, Medtr1g032750, Medtr3g022950,
Medtr6g088780, Medtr7g108630, Medtr6g004260, Medtr4g067160, Medtr3g107510, Medtr4g070780, Medtr4g083100, Medtr2g028340, Medtr6g018560, Medtr7g009090, Medtr4g011930, Medtr0001s0190, Medtr1g096980, Medtr2g055310, Medtr5g010580, Medtr5g008020, Medtr6g016175, Medtr4g013135, Medtr3g027120, Medtr8g465210, Medtr7g045690, Medtr4g107010, Medtr3g055680, Medtr1329s0010, Medtr3g047400,
Medtr5g071340, Medtr4g094532, Medtr6g018570, Medtr2g083780, Medtr1g023870, Medtr8g098805, Medtr7g068770, Medtr4g010310, Medtr7g084230, Medtr8g095560, Medtr7g109770, Medtr2g015820, Medtr2g437200, Medtr6g072280, Medtr5g064575, Medtr8g102600, Medtr0552s0050, Medtr2g098010, Medtr4g107720, Medtr0960s0020, Medtr1g050430, Medtr1g096750, Medtr1516s0010, Medtr1g066460, Medtr3g052630,
Medtr1g016790, Medtr4g059760, Medtr4g069460, Medtr5g076250, Medtr7g092880, Medtr7g056020, Medtr4g130860, Medtr3g027090, Medtr5g081720, Medtr8g445730, Medtr1g041815, Medtr8g099600, Medtr3g110065, Medtr4g036435, Medtr3g466980, Medtr2g009733, Medtr7g108540, Medtr4g130650, Medtr3g101900, Medtr3g112330, Medtr6g051405, Medtr5g017890, Medtr7g056267, Medtr2g100680, Medtr5g017515,
Medtr8g087630, Medtr2g089940, Medtr1g094180, Medtr1209s0010, Medtr8g043690, Medtr4g132140, Medtr5g430730, Medtr6g059810, Medtr7g092140, Medtr7g085290, Medtr4g079160, Medtr5g010530, Medtr1g100950, Medtr4g100805, Medtr6g022720, Medtr6g039820, Medtr2g065720, Medtr3g070970, Medtr3g111560, Medtr3g026875, Medtr5g010630, Medtr1g062090, Medtr8g071230, Medtr6g084160, Medtr6g091760,
Medtr1g100687, Medtr6g053160, Medtr8g079360, Medtr4g039320, Medtr0055s0030, Medtr1g044560, Medtr8g447320, Medtr8g046170, Medtr1g096810, Medtr5g022220, Medtr4g007660, Medtr4g097800, Medtr8g020640, Medtr6g033835, Medtr5g084070, Medtr1253s0010, Medtr4g063870, Medtr1g054270, Medtr1866s0010, Medtr1g110880, Medtr8g006780, Medtr4g056560, Medtr4g101810, Medtr4g102085, Medtr3g451900,
Medtr3g067785, Medtr1198s0010, Medtr2g061760, Medtr2g007840, Medtr2g087820, Medtr1g022315, Medtr2g066870, Medtr4g087440, Medtr2g013080, Medtr2g034830, Medtr7g105570, Medtr3g010420, Medtr1g051605, Medtr0934s0010, Medtr4g132760, Medtr5g039750, Medtr8g009380, Medtr7g005380, Medtr5g082950, Medtr0777s0020, Medtr5g092620, Medtr6g005300, Medtr7g498290, Medtr8g028040, Medtr1g034250,
Medtr2g061500, Medtr0054s0120, Medtr8g464900, Medtr2g036070, Medtr4g128190, Medtr2g076990, Medtr7g083700, Medtr1096s0010, Medtr2g081100, Medtr3g022580, Medtr5g064180, Medtr4g109210, Medtr4g117970, Medtr0368s0010, Medtr4g113020, Medtr7g081765, Medtr1g026460, Medtr2g011335, Medtr2g013570, Medtr4g083500, Medtr2g027010, Medtr7g117750, Medtr4g108310, Medtr8g070850, Medtr5g030420,
Medtr8g086320, Medtr3g093180, Medtr3g093330, Medtr1g019480, Medtr3g072270, Medtr8g063880, Medtr5g060780, Medtr1g111140, Medtr1g049330, Medtr3g052050, Medtr1g008970, Medtr3g077710, Medtr3g100590, Medtr5g033790, Medtr3g114845, Medtr2g086500, Medtr8g026690, Medtr0097s0060, Medtr6g018680, Medtr6g086380, Medtr4g105070, Medtr7g026780, Medtr3g013860, Medtr0484s0010, Medtr2g021660,
Medtr1g109340, Medtr4g057665, Medtr4g069090, Medtr6g014055, Medtr7g066950, Medtr3g078540, Medtr2g019240, Medtr1g018200, Medtr4g052970, Medtr8g095500, Medtr0459s0020, Medtr5g055680, Medtr3g031830, Medtr3g080370, Medtr7g107440, Medtr4g111845, Medtr8g104410, Medtr8g468240, Medtr2g045255, Medtr4g107090, Medtr1g072610, Medtr5g040970, Medtr5g007790, Medtr7g026340, Medtr0014s0180,
Medtr3g116860, Medtr2g026820, Medtr0663s0030, Medtr8g028285, Medtr8g079325, Medtr2g101640, Medtr3g055295, Medtr4g057230, Medtr1g088535, Medtr4g113730, Medtr2g105630, Medtr7g033945, Medtr6g054900, Medtr6g033105, Medtr1g088840, Medtr2g048290, Medtr4g067050, Medtr1591s0010, Medtr3g118470, Medtr7g024340, Medtr6g074610, Medtr1g051155, Medtr2g097980, Medtr5g082930, Medtr7g063260,
Medtr6g018520, Medtr4g107890, Medtr6g081890, Medtr8g028020, Medtr8g469050, Medtr5g060630, Medtr4g010545, Medtr4g073140, Medtr2g011285, Medtr6g018820, Medtr8g060460, Medtr5g034955, Medtr1g079770, Medtr1123s0010, Medtr8g036200, Medtr2g044870, Medtr4g078690, Medtr1943s0010, Medtr4g081900, Medtr1g102610, Medtr7g102950, Medtr4g106380, Medtr2g089330, Medtr5g094860, Medtr1g081850,
Medtr7g078570, Medtr6g078850, Medtr1g025750, Medtr2g060540, Medtr1g086660, Medtr8g060470, Medtr7g022710, Medtr5g026350, Medtr2g014790, Medtr3g005650, Medtr7g072250, Medtr1g051420, Medtr7g075545, Medtr6g466310, Medtr1g069585, Medtr3g018660, Medtr5g037720, Medtr3g050240, Medtr1g011357, Medtr7g025630, Medtr7g078810, Medtr3g077300, Medtr6g022410, Medtr2g073510, Medtr2g094490,
Medtr8g079100, Medtr7g025355, Medtr2g094530, Medtr8g469360, Medtr7g062520, Medtr1g098760, Medtr4g026060, Medtr7g104460, Medtr8g099510, Medtr5g092060, Medtr6g021805, Medtr1g049060, Medtr6g004960, Medtr3g016105, Medtr3g082790, Medtr3g095600, Medtr4g076210, Medtr8g070490, Medtr3g065340, Medtr4g129880, Medtr8g027760, Medtr4g063480, Medtr3g085700, Medtr4g117990, Medtr2g045440,
Medtr2g025040, Medtr8g083210, Medtr1g069935, Medtr4g021640, Medtr2g097570, Medtr5g079290, Medtr3g084790, Medtr8g105860, Medtr4g084750, Medtr8g036030, Medtr8g021280, Medtr3g096580, Medtr3g060770, Medtr8g469440, Medtr5g025570, Medtr4g078895, Medtr4g116980, Medtr1g058990, Medtr0623s0010, Medtr3g051200, Medtr3g104660, Medtr3g028550, Medtr2g015260, Medtr2g009800, Medtr8g078850,
Medtr3g053160, Medtr8g091480, Medtr4g081050, Medtr4g093835, Medtr1g032120, Medtr5g084800, Medtr0667s0010, Medtr3g051170, Medtr2g079740, Medtr7g068860, Medtr0616s0020, Medtr7g062230, Medtr1g015165, Medtr4g061405, Medtr2g088300, Medtr8g446750, Medtr6g004160, Medtr4g074370, Medtr6g079380, Medtr6g052140, Medtr8g058553, Medtr5g062980, Medtr4g062510, Medtr7g035025, Medtr5g019640,
Medtr0021s0270, Medtr0988s0010, Medtr3g114040, Medtr5g037265, Medtr7g080820, Medtr6g089960, Medtr7g056277, Medtr2g072170, Medtr4g124005, Medtr7g010835, Medtr2g078470, Medtr5g073250, Medtr8g067260, Medtr7g011050, Medtr2g045135, Medtr2g045020, Medtr1g045700, Medtr3g005010, Medtr6g044350, Medtr1g054605, Medtr8g059275, Medtr3g437440, Medtr4g015990, Medtr1g040420, Medtr6g004730,
Medtr1g069750, Medtr5g031970, Medtr3g023900, Medtr5g077245, Medtr1g049120, Medtr8g466150, Medtr8g078470, Medtr4g091560, Medtr2g099080, Medtr1g092650, Medtr1g053070, Medtr4g117230, Medtr5g027860, Medtr5g488160, Medtr2g062880, Medtr7g056753, Medtr8g023920, Medtr2g033270, Medtr4g087320, Medtr5g063210, Medtr4g120030, Medtr1g026090, Medtr6g086260, Medtr6g027570, Medtr4g014680,
Medtr4g035835, Medtr3g101720, Medtr2g076400, Medtr2g102850, Medtr1g111100, Medtr2g039903, Medtr5g097950, Medtr7g451750, Medtr2g036480, Medtr2g435990, Medtr2g034040, Medtr1928s0010, Medtr4g019650, Medtr4g052600, Medtr7g009420, Medtr3g099430, Medtr1g099840, Medtr7g056530, Medtr7g090760, Medtr4g033495, Medtr2g070630, Medtr5g066240, Medtr8g099565, Medtr6g025770, Medtr7g018100,
Medtr2g005450, Medtr4g094548, Medtr8g467170, Medtr1g112980, Medtr2g072110, Medtr2g042310, Medtr5g077700, Medtr5g082480, Medtr1g080770, Medtr3g026340, Medtr3g033160, Medtr2g104920, Medtr2g041260, Medtr6g048650, Medtr1g045030, Medtr5g072735, Medtr1592s0010, Medtr5g067840, Medtr1g101550, Medtr8g043960, Medtr4g121040, Medtr5g075240, Medtr2g067080, Medtr2g105890, Medtr1g050170,
Medtr2g018290, Medtr6g051380, Medtr2g028380, Medtr1g070380, Medtr5g042230, Medtr7g035075, Medtr3g028630, Medtr6g043350, Medtr7g011690, Medtr3g031130, Medtr5g066560, Medtr6g037530, Medtr3g007950, Medtr2g089965, Medtr6g471020, Medtr2g094880, Medtr1g052260, Medtr4g010615, Medtr4g053902, Medtr3g080530, Medtr1g080330, Medtr1055s0010, Medtr5g035700, Medtr7g085680, Medtr4g061950,
Medtr2g048415, Medtr4g115460, Medtr2g026775, Medtr6g072310, Medtr1218s0010, Medtr0199s0010, Medtr2g013460, Medtr1g116140, Medtr4g087240, Medtr4g007080, Medtr2g013160, Medtr1g032280, Medtr5g053900, Medtr4g076130, Medtr1g039220, Medtr2g047120, Medtr3g102660, Medtr3g097080, Medtr3g007310, Medtr8g075770, Medtr7g075060, Medtr4g125030, Medtr7g074150, Medtr5g079780, Medtr3g074980,
Medtr3g058560, Medtr7g055650, Medtr2g055530, Medtr5g089140, Medtr6g004130, Medtr6g011490, Medtr4g099470, Medtr4g090990, Medtr7g015740, Medtr3g040090, Medtr1g079880, Medtr5g079480, Medtr0019s0070, Medtr3g435570, Medtr6g039370, Medtr8g027860, Medtr5g026570, Medtr1g041715, Medtr0368s0020, Medtr4g131970, Medtr1g030250, Medtr8g015680, Medtr3g020105, Medtr3g437740, Medtr4g010910,
Medtr0052s0110, Medtr8g037300, Medtr8g076320, Medtr3g031720, Medtr5g041710, Medtr6g046320, Medtr4g063835, Medtr8g031810, Medtr2g083440, Medtr3g062727, Medtr1183s0010, Medtr4g080300, Medtr8g104170, Medtr4g061847, Medtr4g006715, Medtr5g021210, Medtr4g072660, Medtr1g025050, Medtr5g039730, Medtr1g050428, Medtr7g093280, Medtr3g010880, Medtr8g080820, Medtr8g046940, Medtr2g084620,
Medtr3g109240, Medtr2g026920, Medtr7g112760, Medtr5g464420, Medtr5g022050, Medtr6g092660, Medtr4g109960, Medtr7g009685, Medtr8g039400, Medtr8g098240, Medtr5g038180, Medtr5g025280, Medtr0060s0100, Medtr8g079320, Medtr8g006645, Medtr2g030520, Medtr6g009097, Medtr7g105810, Medtr1g098540, Medtr6g086630, Medtr7g450780, Medtr7g086960, Medtr4g079630, Medtr1g086330, Medtr5g035500,
Medtr1g021825, Medtr8g105590, Medtr3g111440, Medtr2g023240, Medtr2g103317, Medtr3g093600, Medtr2g055910, Medtr1g011720, Medtr3g449650, Medtr4g014360, Medtr4g113650, Medtr8g070095, Medtr7g094580, Medtr7g081685, Medtr5g041530, Medtr7g034355, Medtr8g077950, Medtr0721s0020, Medtr3g106420, Medtr8g102800, Medtr8g011570, Medtr7g065210, Medtr7g039680, Medtr8g027750, Medtr2g031810,
Medtr2g437020, Medtr5g099130, Medtr3g073280, Medtr5g068650, Medtr1g095770, Medtr5g042310, Medtr0921s0010, Medtr3g055510, Medtr4g044663, Medtr6g089040, Medtr3g012040, Medtr7g029405, Medtr4g068700, Medtr5g005645, Medtr4g050250, Medtr3g073300, Medtr7g024020, Medtr7g046450, Medtr8g102160, Medtr5g083050, Medtr5g009290, Medtr8g027855, Medtr1g106700, Medtr8g065990, Medtr3g451230,
Medtr8g021330, Medtr5g027430, Medtr2g006020, Medtr4g055290, Medtr4g066160, Medtr8g071810, Medtr1035s0010, Medtr2g090745, Medtr7g053560, Medtr8g470000, Medtr4g104020, Medtr3g462940, Medtr3g073590, Medtr2g028170, Medtr1498s0010, Medtr5g013600, Medtr7g055937, Medtr2g037970, Medtr5g034090, Medtr5g079860, Medtr1205s0010, Medtr7g451830, Medtr6g017135, Medtr3g012360, Medtr3g088610,
Medtr7g107180, Medtr0095s0110, Medtr4g133450, Medtr5g065900, Medtr2g006380, Medtr2g023930, Medtr2149s0010, Medtr2g037860, Medtr4g039680, Medtr3g110460, Medtr1g102710, Medtr4g063490, Medtr2g090930, Medtr3g498755, Medtr8g442450, Medtr4g098500, Medtr1g045440, Medtr4g073720, Medtr3g080750, Medtr5g016090, Medtr0960s0010, Medtr2g083460, Medtr2g084835, Medtr8g040070, Medtr3g087015,
Medtr8g099585, Medtr2g095740, Medtr4g101170, Medtr0337s0030, Medtr1g046950, Medtr3g016340, Medtr2g065470, Medtr8g042510, Medtr6g465850, Medtr4g009880, Medtr6g092930, Medtr3g116450, Medtr5g065790, Medtr3g013910, Medtr6g464470, Medtr1g084720, Medtr8g009270, Medtr4g064270, Medtr7g069680, Medtr4g094535, Medtr0032s0090, Medtr2g068685, Medtr2g013250, Medtr3g113190, Medtr7g117040,
Medtr1g115910, Medtr4g087410, Medtr4g033895, Medtr8g088790, Medtr8g096440, Medtr2g079490, Medtr8g077105, Medtr7g115130, Medtr7g060680, Medtr3g005450, Medtr6g461670, Medtr5g047870, Medtr8g088110, Medtr6g082930, Medtr4g107510, Medtr7g078690, Medtr8g027595, Medtr2g016460, Medtr1501s0010, Medtr6g075970, Medtr6g034985, Medtr6g007623, Medtr5g099070
